EMBL GEMs Rhizobium favelukesii LPU83: Glycerophospholipid metabolism
Organism: Rhizobium favelukesii LPU83
133 reactions and 20 genes.
The model file names no subsystems; reactions are grouped by the subsystem or pathway that their identifiers have in BiGG, VMH, KEGG or MetaCyc, so a group may be only a fragment of its pathway.

reaction | equation | compartment | EC | gene rule | PMID
ACPPAT120: Acyl-(acyl carrier protein):phosphate acyltransferase (C12:0) | Dodecanoyl-ACP (n-C12:0ACP) + H+ + Phosphate → Acyl carrier protein + Dodecanoly-phosphate (n-C12:0) | cytosol | - | WP_024316599.1 or (WP_003547058.1 and WP_024316599.1) | -
APG3PAT120: Acyl-phosphate:glycerol-3-phosphate acyltransferase (C12:0) | Dodecanoly-phosphate (n-C12:0) + Glycerol 3-phosphate → 1-dodecanoyl-sn-glycerol 3-phosphate + H+ + Phosphate | cytosol | - | WP_024314691.1 | -
AGPAT120: 1-tetradecanoyl-sn-glycerol 3-phosphate O-acyltransferase (n-C12:0) | 1-dodecanoyl-sn-glycerol 3-phosphate + Dodecanoyl-ACP (n-C12:0ACP) → Acyl carrier protein + 1,2-didodecanoyl-sn-glycerol 3-phosphate | cytosol | 2.3.1.51 | WP_024314516.1 | -
DASYN120: CDP-diacylglycerol synthetase (n-C12:0) | CTP + H+ + 1,2-didodecanoyl-sn-glycerol 3-phosphate → CDP-1,2-didodecanoylglycerol + Diphosphate | cytosol | 2.7.7.41 | WP_024313261.1 | -
PGSA120: Phosphatidylglycerol synthase (n-C12:0) | CDP-1,2-didodecanoylglycerol + Glycerol 3-phosphate → CMP + H+ + Phosphatidylglycerophosphate (didodecanoyl, n-C12:0) | cytosol | 2.7.8.5 | WP_024316497.1 | -
PGPP120: Phosphatidylglycerol phosphate phosphatase (n-C14:0) | H2O + Phosphatidylglycerophosphate (didodecanoyl, n-C12:0) → Phosphatidylglycerol (didodecanoyl, n-C12:0) + Phosphate | cytosol | 3.1.3.27 | - | -
PSSA120: Phosphatidylserine syntase (n-C12:0) | CDP-1,2-didodecanoylglycerol + L-Serine → CMP + H+ + Phosphatidylserine (didodecanoyl, n-C12:0) | cytosol | 2.7.8.8 | - | -
PSD120: Phosphatidylserine decarboxylase (n-C12:0) | H+ + Phosphatidylserine (didodecanoyl, n-C12:0) → CO2 + Phosphatidylethanolamine (didodecanoyl, n-C12:0) | cytosol | 4.1.1.65 | WP_024316440.1 | -
PAPA120: Phosphatidate phosphatase (n-C12:0) | H2O + 1,2-didodecanoyl-sn-glycerol 3-phosphate → 1,2-Diacyl-sn-glycerol (didodecanoyl, n-C12:0) + Phosphate | cytosol | - | - | -
DAGK120: Diacylglycerol kinase (n-C12:0) | 1,2-Diacyl-sn-glycerol (didodecanoyl, n-C12:0) + ATP → ADP + H+ + 1,2-didodecanoyl-sn-glycerol 3-phosphate | cytosol | - | WP_024315821.1 or WP_029709865.1 | -
ACPPAT140: Acyl-(acyl carrier protein):phosphate acyltransferase (C14:0) | H+ + Myristoyl-ACP (n-C14:0ACP) + Phosphate → Acyl carrier protein + Tetradecanoyl-phosphate (n-C14:0) | cytosol | - | WP_024316599.1 or (WP_003547058.1 and WP_024316599.1) | -
APG3PAT140: Acyl-phosphate:glycerol-3-phosphate acyltransferase (C14:0) | Glycerol 3-phosphate + Tetradecanoyl-phosphate (n-C14:0) → 1-tetradecanoyl-sn-glycerol 3-phosphate + H+ + Phosphate | cytosol | - | WP_024314691.1 | -
AGPAT140: 1-tetradecanoyl-sn-glycerol 3-phosphate O-acyltransferase (n-C14:0) | 1-tetradecanoyl-sn-glycerol 3-phosphate + Myristoyl-ACP (n-C14:0ACP) → Acyl carrier protein + 1,2-ditetradecanoyl-sn-glycerol 3-phosphate | cytosol | 2.3.1.51 | WP_024314516.1 | -
DASYN140: CDP-diacylglycerol synthetase (n-C14:0) | CTP + H+ + 1,2-ditetradecanoyl-sn-glycerol 3-phosphate → CDP-1,2-ditetradecanoylglycerol + Diphosphate | cytosol | 2.7.7.41 | WP_024313261.1 | -
PGSA140: Phosphatidylglycerol synthase (n-C14:0) | CDP-1,2-ditetradecanoylglycerol + Glycerol 3-phosphate → CMP + H+ + Phosphatidylglycerophosphate (ditetradecanoyl, n-C14:0) | cytosol | - | WP_024316497.1 | -
PGPP140: Phosphatidylglycerol phosphate phosphatase (n-C14:0) | H2O + Phosphatidylglycerophosphate (ditetradecanoyl, n-C14:0) → Phosphatidylglycerol (ditetradecanoyl, n-C14:0) + Phosphate | cytosol | - | - | -
PSSA140: Phosphatidylserine syntase (n-C14:0) | CDP-1,2-ditetradecanoylglycerol + L-Serine → CMP + H+ + Phosphatidylserine (ditetradecanoyl, n-C14:0) | cytosol | - | - | -
PSD140: Phosphatidylserine decarboxylase (n-C14:0) | H+ + Phosphatidylserine (ditetradecanoyl, n-C14:0) → CO2 + Phosphatidylethanolamine (ditetradecanoyl, n-C14:0) | cytosol | - | WP_024316440.1 | -
PAPA140: Phosphatidate phosphatase (n-C14:0) | H2O + 1,2-ditetradecanoyl-sn-glycerol 3-phosphate → 1,2-Diacyl-sn-glycerol (ditetradecanoyl, n-C14:0) + Phosphate | cytosol | - | - | -
DAGK140: Diacylglycerol kinase (n-C14:0) | 1,2-Diacyl-sn-glycerol (ditetradecanoyl, n-C14:0) + ATP → ADP + H+ + 1,2-ditetradecanoyl-sn-glycerol 3-phosphate | cytosol | - | WP_024315821.1 or WP_029709865.1 | -
ACPPAT141: Acyl-(acyl carrier protein):phosphate acyltransferase (C14:1) | H+ + Phosphate + Cis-tetradec-7-enoyl-[acyl-carrier protein] (n-C14:1) → Acyl carrier protein + Tetradecanoyl-phosphate (n-C14:1) | cytosol | - | WP_024316599.1 or (WP_003547058.1 and WP_024316599.1) | -
APG3PAT141: Acyl-phosphate:glycerol-3-phosphate acyltransferase (C14:1) | Glycerol 3-phosphate + Tetradecanoyl-phosphate (n-C14:1) → 1-tetradec-7-enoyl-sn-glycerol 3-phosphate + H+ + Phosphate | cytosol | - | WP_024314691.1 | -
AGPAT141: 1-tetradec-7-enoyl-sn-glycerol 3-phosphate O-acyltransferase (n-C14:1) | 1-tetradec-7-enoyl-sn-glycerol 3-phosphate + Cis-tetradec-7-enoyl-[acyl-carrier protein] (n-C14:1) → Acyl carrier protein + 1,2-ditetradec-7-enoyl-sn-glycerol 3-phosphate | cytosol | 2.3.1.51 | WP_024314516.1 | -
DASYN141: CDP-diacylglycerol synthetase (n-C14:1) | CTP + H+ + 1,2-ditetradec-7-enoyl-sn-glycerol 3-phosphate → CDP-1,2-ditetradec-7-enoylglycerol + Diphosphate | cytosol | 2.7.7.41 | WP_024313261.1 | -
PGSA141: Phosphatidylglycerol synthase (n-C14:1) | CDP-1,2-ditetradec-7-enoylglycerol + Glycerol 3-phosphate → CMP + H+ + Phosphatidylglycerophosphate (ditetradec-7-enoyl, n-C14:1) | cytosol | - | WP_024316497.1 | -
PGPP141: Phosphatidylglycerol phosphate phosphatase (n-C14:1) | H2O + Phosphatidylglycerophosphate (ditetradec-7-enoyl, n-C14:1) → Phosphatidylglycerol (ditetradec-7-enoyl, n-C14:1) + Phosphate | cytosol | - | - | -
PSSA141: Phosphatidylserine syntase (n-C14:1) | CDP-1,2-ditetradec-7-enoylglycerol + L-Serine → CMP + H+ + Phosphatidylserine (ditetradec-7-enoyl, n-C14:1) | cytosol | - | - | -
PSD141: Phosphatidylserine decarboxylase (n-C14:1) | H+ + Phosphatidylserine (ditetradec-7-enoyl, n-C14:1) → CO2 + Phosphatidylethanolamine (ditetradec-7-enoyl, n-C14:1) | cytosol | - | WP_024316440.1 | -
PAPA141: Phosphatidate phosphatase (n-C14:1) | H2O + 1,2-ditetradec-7-enoyl-sn-glycerol 3-phosphate → 1,2-Diacyl-sn-glycerol (ditetradec-7-enoyl, n-C14:1) + Phosphate | cytosol | - | - | -
DAGK141: Diacylglycerol kinase (n-C14:1) | 1,2-Diacyl-sn-glycerol (ditetradec-7-enoyl, n-C14:1) + ATP → ADP + H+ + 1,2-ditetradec-7-enoyl-sn-glycerol 3-phosphate | cytosol | - | WP_024315821.1 or WP_029709865.1 | -
ACPPAT160: Acyl-(acyl carrier protein):phosphate acyltransferase (C16:0) | H+ + Palmitoyl-ACP (n-C16:0ACP) + Phosphate → Acyl carrier protein + Hexadecanoyl-phosphate (n-C16:0) | cytosol | - | WP_024316599.1 or (WP_003547058.1 and WP_024316599.1) | -
APG3PAT160: Acyl-phosphate:glycerol-3-phosphate acyltransferase (C16:0) | Glycerol 3-phosphate + Hexadecanoyl-phosphate (n-C16:0) → 1-hexadecanoyl-sn-glycerol 3-phosphate + H+ + Phosphate | cytosol | - | WP_024314691.1 | -
AGPAT160: 1-hexadecanoyl-sn-glycerol 3-phosphate O-acyltransferase (n-C16:0) | 1-hexadecanoyl-sn-glycerol 3-phosphate + Palmitoyl-ACP (n-C16:0ACP) → Acyl carrier protein + 1,2-dihexadecanoyl-sn-glycerol 3-phosphate | cytosol | 2.3.1.51 | WP_024314516.1 or WP_024316192.1 | -
DASYN160: CDP-diacylglycerol synthetase (n-C16:0) | CTP + H+ + 1,2-dihexadecanoyl-sn-glycerol 3-phosphate → CDP-1,2-dihexadecanoylglycerol + Diphosphate | cytosol | 2.7.7.41 | WP_024313261.1 | -
PGSA160: Phosphatidylglycerol synthase (n-C16:0) | CDP-1,2-dihexadecanoylglycerol + Glycerol 3-phosphate → CMP + H+ + Phosphatidylglycerophosphate (dihexadecanoyl, n-C16:0) | cytosol | 2.7.8.5 | WP_024316497.1 | -
PGPP160: Phosphatidylglycerol phosphate phosphatase (n-C16:0) | H2O + Phosphatidylglycerophosphate (dihexadecanoyl, n-C16:0) → Phosphatidylglycerol (dihexadecanoyl, n-C16:0) + Phosphate | cytosol | 3.1.3.27 | - | -
PSSA160: Phosphatidylserine syntase (n-C16:0) | CDP-1,2-dihexadecanoylglycerol + L-Serine → CMP + H+ + Phosphatidylserine (dihexadecanoyl, n-C16:0) | cytosol | 2.7.8.8 | WP_024316439.1 | -
PSD160: Phosphatidylserine decarboxylase (n-C16:0) | H+ + Phosphatidylserine (dihexadecanoyl, n-C16:0) → CO2 + Phosphatidylethanolamine (dihexadecanoyl, n-C16:0) | cytosol | 4.1.1.65 | WP_024316440.1 | -
PAPA160: Phosphatidate phosphatase (n-C16:0) | H2O + 1,2-dihexadecanoyl-sn-glycerol 3-phosphate → 1,2-Diacyl-sn-glycerol (dihexadecanoyl, n-C16:0) + Phosphate | cytosol | 3.1.3.4 | - | -
DAGK160: Diacylglycerol kinase (n-C16:0) | 1,2-Diacyl-sn-glycerol (dihexadecanoyl, n-C16:0) + ATP → ADP + H+ + 1,2-dihexadecanoyl-sn-glycerol 3-phosphate | cytosol | 2.7.1.107 | WP_024315821.1 or WP_029709865.1 | -
ACPPAT161: Acyl-(acyl carrier protein):phosphate acyltransferase (C16:1) | H+ + Cis-hexadec-9-enoyl-[acyl-carrier protein] (n-C16:1) + Phosphate → Acyl carrier protein + Hexadecanoyl-phosphate (n-C16:1) | cytosol | - | WP_024316599.1 or (WP_003547058.1 and WP_024316599.1) | -
APG3PAT161: Acyl-phosphate:glycerol-3-phosphate acyltransferase (C16:1) | Glycerol 3-phosphate + Hexadecanoyl-phosphate (n-C16:1) → 1-hexadec-9-enoyl-sn-glycerol 3-phosphate + H+ + Phosphate | cytosol | - | WP_024314691.1 | -
AGPAT161: 1-hexadec-7-enoyl-sn-glycerol 3-phosphate O-acyltransferase (n-C16:1) | 1-hexadec-9-enoyl-sn-glycerol 3-phosphate + Cis-hexadec-9-enoyl-[acyl-carrier protein] (n-C16:1) → Acyl carrier protein + 1,2-dihexadec-9-enoyl-sn-glycerol 3-phosphate | cytosol | 2.3.1.51 | WP_024314516.1 | -
DASYN161: CDP-diacylglycerol synthetase (n-C16:1) | CTP + H+ + 1,2-dihexadec-9-enoyl-sn-glycerol 3-phosphate → CDP-1,2-dihexadec-9-enoylglycerol + Diphosphate | cytosol | 2.7.7.41 | WP_024313261.1 | -
PGSA161: Phosphatidylglycerol synthase (n-C16:1) | CDP-1,2-dihexadec-9-enoylglycerol + Glycerol 3-phosphate → CMP + H+ + Phosphatidylglycerophosphate (dihexadec-9-enoyl, n-C16:1) | cytosol | 2.7.8.5 | WP_024316497.1 | -
PGPP161: Phosphatidylglycerol phosphate phosphatase (n-C16:1) | H2O + Phosphatidylglycerophosphate (dihexadec-9-enoyl, n-C16:1) → Phosphatidylglycerol (dihexadec-9-enoyl, n-C16:1) + Phosphate | cytosol | 3.1.3.27 | - | -
PSSA161: Phosphatidylserine syntase (n-C16:1) | CDP-1,2-dihexadec-9-enoylglycerol + L-Serine → CMP + H+ + Phosphatidylserine (dihexadec-9-enoyl, n-C16:1) | cytosol | 2.7.8.8 | - | -
PSD161: Phosphatidylserine decarboxylase (n-C16:1) | H+ + Phosphatidylserine (dihexadec-9-enoyl, n-C16:1) → CO2 + Phosphatidylethanolamine (dihexadec-9enoyl, n-C16:1) | cytosol | 4.1.1.65 | WP_024316440.1 | -
ACPPAT180: Acyl-(acyl carrier protein):phosphate acyltransferase (C18:0) | H+ + Octadecanoyl-ACP (n-C18:0ACP) + Phosphate → Acyl carrier protein + Octadecanoyl-phosphate (n-C18:0) | cytosol | - | WP_024316599.1 or (WP_003547058.1 and WP_024316599.1) | -
APG3PAT180: Acyl-phosphate:glycerol-3-phosphate acyltransferase (C18:0) | Glycerol 3-phosphate + Octadecanoyl-phosphate (n-C18:0) → 1-octadecanoyl-sn-glycerol 3-phosphate + H+ + Phosphate | cytosol | - | WP_024314691.1 | -
AGPAT180: 1-octadecanoyl-sn-glycerol 3-phosphate O-acyltransferase (n-C18:0) | 1-octadecanoyl-sn-glycerol 3-phosphate + Octadecanoyl-ACP (n-C18:0ACP) → Acyl carrier protein + 1,2-dioctadecanoyl-sn-glycerol 3-phosphate | cytosol | 2.3.1.51 | WP_024314516.1 | -
DASYN180: CDP-diacylglycerol synthetase (n-C18:0) | CTP + H+ + 1,2-dioctadecanoyl-sn-glycerol 3-phosphate → CDP-1,2-dioctadecanoylglycerol + Diphosphate | cytosol | 2.7.7.41 | WP_024313261.1 | -
PGSA180: Phosphatidylglycerol synthase (n-C18:0) | CDP-1,2-dioctadecanoylglycerol + Glycerol 3-phosphate → CMP + H+ + Phosphatidylglycerophosphate (dioctadecanoyl, n-C18:0) | cytosol | 2.7.8.5 | WP_024316497.1 | -
PGPP180: Phosphatidylglycerol phosphate phosphatase (n-C18:0) | H2O + Phosphatidylglycerophosphate (dioctadecanoyl, n-C18:0) → Phosphatidylglycerol (dioctadecanoyl, n-C18:0) + Phosphate | cytosol | 3.1.3.27 | - | -
PSSA180: Phosphatidylserine syntase (n-C18:0) | CDP-1,2-dioctadecanoylglycerol + L-Serine → CMP + H+ + Phosphatidylserine (dioctadecanoyl, n-C18:0) | cytosol | 2.7.8.8 | WP_024316439.1 | -
PSD180: Phosphatidylserine decarboxylase (n-C18:0) | H+ + Phosphatidylserine (dioctadecanoyl, n-C18:0) → CO2 + Phosphatidylethanolamine (dioctadecanoyl, n-C18:0) | cytosol | 4.1.1.65 | WP_024316440.1 | -
PAPA180: Phosphatidate phosphatase (n-C18:0) | H2O + 1,2-dioctadecanoyl-sn-glycerol 3-phosphate → 1,2-Diacyl-sn-glycerol (dioctadecanoyl, n-C18:0) + Phosphate | cytosol | - | - | -
DAGK180: Diacylglycerol kinase (n-C18:0) | 1,2-Diacyl-sn-glycerol (dioctadecanoyl, n-C18:0) + ATP → ADP + H+ + 1,2-dioctadecanoyl-sn-glycerol 3-phosphate | cytosol | - | WP_024315821.1 or WP_029709865.1 | -
ACPPAT181: Acyl-(acyl carrier protein):phosphate acyltransferase (C18:1) | H+ + Cis-octadec-11-enoyl-[acyl-carrier protein] (n-C18:1) + Phosphate → Acyl carrier protein + Octadecanoyl-phosphate (n-C18:1) | cytosol | - | WP_024316599.1 or (WP_003547058.1 and WP_024316599.1) | -
APG3PAT181: Acyl-phosphate:glycerol-3-phosphate acyltransferase (C18:1) | Glycerol 3-phosphate + Octadecanoyl-phosphate (n-C18:1) → 1-octadec-11-enoyl-sn-glycerol 3-phosphate + H+ + Phosphate | cytosol | - | WP_024314691.1 | -
AGPAT181: 1-octadec-7-enoyl-sn-glycerol 3-phosphate O-acyltransferase (n-C18:1) | 1-octadec-11-enoyl-sn-glycerol 3-phosphate + Cis-octadec-11-enoyl-[acyl-carrier protein] (n-C18:1) → Acyl carrier protein + 1,2-dioctadec-11-enoyl-sn-glycerol 3-phosphate | cytosol | 2.3.1.51 | WP_024314516.1 | -
DASYN181: CDP-diacylglycerol synthetase (n-C18:1) | CTP + H+ + 1,2-dioctadec-11-enoyl-sn-glycerol 3-phosphate → CDP-1,2-dioctadec-11-enoylglycerol + Diphosphate | cytosol | 2.7.7.41 | WP_024313261.1 | -
PGSA181: Phosphatidylglycerol synthase (n-C18:1) | CDP-1,2-dioctadec-11-enoylglycerol + Glycerol 3-phosphate → CMP + H+ + Phosphatidylglycerophosphate (dioctadec-11-enoyl, n-C18:1) | cytosol | 2.7.8.5 | WP_024316497.1 | -
PGPP181: Phosphatidylglycerol phosphate phosphatase (n-C18:1) | H2O + Phosphatidylglycerophosphate (dioctadec-11-enoyl, n-C18:1) → Phosphatidylglycerol (dioctadec-11-enoyl, n-C18:1) + Phosphate | cytosol | 3.1.3.27 | - | -
PSSA181: Phosphatidylserine syntase (n-C18:1) | CDP-1,2-dioctadec-11-enoylglycerol + L-Serine → CMP + H+ + Phosphatidylserine (dioctadec-11-enoyl, n-C18:1) | cytosol | 2.7.8.8 | - | -
PSD181: Phosphatidylserine decarboxylase (n-C18:1) | H+ + Phosphatidylserine (dioctadec-11-enoyl, n-C18:1) → CO2 + Phosphatidylethanolamine (dioctadec-11-enoyl, n-C18:1) | cytosol | 4.1.1.65 | WP_024316440.1 | -
ALR4x: Aldose reductase (acetol) | Acetol + H+ + NADH → (R)-Propane-1,2-diol + NAD+ | cytosol | - | - | -
DAGK161: Diacylglycerol kinase (n-C16:1) | 1,2-Diacyl-sn-glycerol (dihexadec-9-enoyl, n-C16:1) + ATP → ADP + H+ + 1,2-dihexadec-9-enoyl-sn-glycerol 3-phosphate | cytosol | - | WP_024315821.1 or WP_029709865.1 | -
DAGK181: Diacylglycerol kinase (n-C18:1) | 1,2-Diacyl-sn-glycerol (dioctadec-11-enoyl, n-C18:1) + ATP → ADP + H+ + 1,2-dioctadec-11-enoyl-sn-glycerol 3-phosphate | cytosol | - | WP_024315821.1 or WP_029709865.1 | -
GPDDA1: Glycerophosphodiester phosphodiesterase (Glycerophosphocholine) | Sn-Glycero-3-phosphocholine + H2O → Choline + Glycerol 3-phosphate + H+ | cytosol | 3.1.4.46 | WP_024314781.1 or WP_024316945.1 | -
G3PAT160: Glycerol-3-phosphate acyltransferase (C16:0) | Glycerol 3-phosphate + Palmitoyl-ACP (n-C16:0ACP) → 1-hexadecanoyl-sn-glycerol 3-phosphate + Acyl carrier protein | cytosol | 2.3.1.15 | WP_024314431.1 | -
G3PAT161: Glycerol-3-phosphate acyltransferase (C16:1) | Glycerol 3-phosphate + Cis-hexadec-9-enoyl-[acyl-carrier protein] (n-C16:1) → 1-hexadec-9-enoyl-sn-glycerol 3-phosphate + Acyl carrier protein | cytosol | 2.3.1.15 | WP_024314431.1 | -
G3PAT180: Glycerol-3-phosphate acyltransferase (C18:0) | Glycerol 3-phosphate + Octadecanoyl-ACP (n-C18:0ACP) → 1-octadecanoyl-sn-glycerol 3-phosphate + Acyl carrier protein | cytosol | 2.3.1.15 | WP_024314431.1 | -
G3PAT181: Glycerol-3-phosphate acyltransferase (C18:1) | Glycerol 3-phosphate + Cis-octadec-11-enoyl-[acyl-carrier protein] (n-C18:1) → 1-octadec-11-enoyl-sn-glycerol 3-phosphate + Acyl carrier protein | cytosol | 2.3.1.15 | WP_024314431.1 | -
G3PD1: Glycerol-3-phosphate dehydrogenase (NAD) | Glycerol 3-phosphate + NAD+ ⇌ Dihydroxyacetone phosphate + H+ + NADH | cytosol | 1.1.1.94 | WP_024314645.1 or WP_024316808.1 | -
G3PD2_1: Glycerol-3-phosphate dehydrogenase (NADP) | Dihydroxyacetone phosphate + H+ + NADPH → Glycerol 3-phosphate + NADP+ | cytosol | 1.1.1.94 | WP_024316808.1 | -
GPDDA2: Glycerophosphodiester phosphodiesterase (Glycerophosphoethanolamine) | Sn-Glycero-3-phosphoethanolamine + H2O → Ethanolamine + Glycerol 3-phosphate + H+ | cytosol | 3.1.4.46 | WP_024314781.1 or WP_024316945.1 | -
GPDDA3: Glycerophosphodiester phosphodiesterase (Glycerophosphoserine) | Glycerophosphoserine + H2O → Glycerol 3-phosphate + H+ + L-Serine | cytosol | 3.1.4.46 | WP_024314781.1 | -
GPDDA4: Glycerophosphodiester phosphodiesterase (Glycerophosphoglycerol) | Glycerophosphoglycerol + H2O → Glycerol + Glycerol 3-phosphate + H+ | cytosol | 3.1.4.46 | WP_024314781.1 | -
GPDDA5: Glycerophosphodiester phosphodiesterase (Glycerophosphoinositol) | Sn-Glycero-3-phospho-1-inositol + H2O → Glycerol 3-phosphate + H+ + Myo-Inositol | cytosol | 3.1.4.44 | WP_024314781.1 | -
PGPP120pp: Phosphatidylglycerol phosphate phosphatase (periplasm, n-C14:0) | H2O + Phosphatidylglycerophosphate (didodecanoyl, n-C12:0) → Phosphatidylglycerol (didodecanoyl, n-C12:0) + Phosphate | periplasm | 3.1.3.27 | - | -
CLPNS120pp: Cardiolipin synthase (periplasmic, n-C12:0) | 2 Phosphatidylglycerol (didodecanoyl, n-C12:0) ⇌ Cardiolipin (tetradodecanoyl, n-C12:0) + Glycerol | periplasm | - | WP_024314354.1 or WP_024315344.1 or WP_082321344.1 | -
CLPNH120pp: Cardiolipin hydrolase (periplasm, n-C12:0) | Cardiolipin (tetradodecanoyl, n-C12:0) + H2O → H+ + 1,2-didodecanoyl-sn-glycerol 3-phosphate + Phosphatidylglycerol (didodecanoyl, n-C12:0) | periplasm | - | - | -
PLIPA2A120pp: Phospholipase A2 (phosphatidate, n-C12:0) (periplasm) | H2O + 1,2-didodecanoyl-sn-glycerol 3-phosphate → 1-dodecanoyl-sn-glycerol 3-phosphate + Dodecanoate (n-C12:0) + H+ | periplasm | 3.1.1.4 | - | -
LPLIPAL1A120pp: Lysophospholipase L1 (2-acylglycerophosphotidate, n-C12:0) (periplasm) | 1-dodecanoyl-sn-glycerol 3-phosphate + H2O → Dodecanoate (n-C12:0) + Glycerol 3-phosphate + H+ | periplasm | 3.1.1.5 | WP_024315298.1 | -
CLPNS140pp: Cardiolipin synthase (periplasmic, n-C14:0) | 2 Phosphatidylglycerol (ditetradecanoyl, n-C14:0) ⇌ Cardiolipin (tetratetradecanoyl, n-C14:0) + Glycerol | periplasm | - | WP_024314354.1 or WP_024315344.1 | -
CLPNH140pp: Cardiolipin hydrolase (periplasm, n-C14:0) | Cardiolipin (tetratetradecanoyl, n-C14:0) + H2O → H+ + 1,2-ditetradecanoyl-sn-glycerol 3-phosphate + Phosphatidylglycerol (ditetradecanoyl, n-C14:0) | periplasm | - | - | -
PLIPA2A140pp: Phospholipase A2 (phosphatidate, n-C14:0) (periplasm) | H2O + 1,2-ditetradecanoyl-sn-glycerol 3-phosphate → 1-tetradecanoyl-sn-glycerol 3-phosphate + H+ + Tetradecanoate (n-C14:0) | periplasm | 3.1.1.4 | - | -
LPLIPAL1A140pp: Lysophospholipase L1 (2-acylglycerophosphotidate, n-C14:0) (periplasm) | 1-tetradecanoyl-sn-glycerol 3-phosphate + H2O → Glycerol 3-phosphate + H+ + Tetradecanoate (n-C14:0) | periplasm | 3.1.1.5 | WP_024315298.1 | -
PLIPA2G140pp: Phospholipase A2 (phosphatidylglycerol, n-C14:0) (periplasm) | H2O + Phosphatidylglycerol (ditetradecanoyl, n-C14:0) → 1-Acyl-sn-glycero-3-phosphoglycerol (n-C14:0) + H+ + Tetradecanoate (n-C14:0) | periplasm | - | - | -
LPLIPAL1G140pp: Lysophospholipase L1 (2-acylglycerophosphoglycerol, n-C14:0) (periplasm) | 1-Acyl-sn-glycero-3-phosphoglycerol (n-C14:0) + H2O → Glycerophosphoglycerol + H+ + Tetradecanoate (n-C14:0) | periplasm | - | WP_024315298.1 | -
CLPNS141pp: Cardiolipin synthase (periplasmic, n-C14:1) | 2 Phosphatidylglycerol (ditetradec-7-enoyl, n-C14:1) ⇌ Cardiolipin (tetratetradec-7-enoyl, n-C14:1) + Glycerol | periplasm | - | WP_024314354.1 or WP_024315344.1 | -
CLPNH141pp: Cardiolipin hydrolase (periplasm, n-C14:1) | Cardiolipin (tetratetradec-7-enoyl, n-C14:1) + H2O → H+ + 1,2-ditetradec-7-enoyl-sn-glycerol 3-phosphate + Phosphatidylglycerol (ditetradec-7-enoyl, n-C14:1) | periplasm | - | - | -
PLIPA2A141pp: Phospholipase A2 (phosphatidate, n-C14:1) (periplasm) | H2O + 1,2-ditetradec-7-enoyl-sn-glycerol 3-phosphate → 1-tetradec-7-enoyl-sn-glycerol 3-phosphate + H+ + Tetradecenoate (n-C14:1) | periplasm | 3.1.1.4 | - | -
LPLIPAL1A141pp: Lysophospholipase L1 (2-acylglycerophosphotidate, n-C14:1) (periplasm) | 1-tetradec-7-enoyl-sn-glycerol 3-phosphate + H2O → Glycerol 3-phosphate + H+ + Tetradecenoate (n-C14:1) | periplasm | 3.1.1.5 | WP_024315298.1 | -
CLPNS160pp: Cardiolipin synthase (periplasmic, n-C16:0) | 2 Phosphatidylglycerol (dihexadecanoyl, n-C16:0) ⇌ Cardiolipin (tetrahexadecanoyl, n-C16:0) + Glycerol | periplasm | - | WP_024314354.1 or WP_024315344.1 or WP_082321344.1 | -
CLPNH160pp: Cardiolipin hydrolase (periplasm, n-C16:0) | Cardiolipin (tetrahexadecanoyl, n-C16:0) + H2O → H+ + 1,2-dihexadecanoyl-sn-glycerol 3-phosphate + Phosphatidylglycerol (dihexadecanoyl, n-C16:0) | periplasm | - | - | -
PLIPA2A160pp: Phospholipase A2 (phosphatidate, n-C16:0) (periplasm) | H2O + 1,2-dihexadecanoyl-sn-glycerol 3-phosphate → 1-hexadecanoyl-sn-glycerol 3-phosphate + H+ + Hexadecanoate (n-C16:0) | periplasm | 3.1.1.4 | - | -
LPLIPAL1A160pp: Lysophospholipase L1 (2-acylglycerophosphotidate, n-C16:0) (periplasm) | 1-hexadecanoyl-sn-glycerol 3-phosphate + H2O → Glycerol 3-phosphate + H+ + Hexadecanoate (n-C16:0) | periplasm | 3.1.1.5 | WP_024315298.1 | -
CLPNS161pp: Cardiolipin synthase (periplasmic, n-C16:1) | 2 Phosphatidylglycerol (dihexadec-9-enoyl, n-C16:1) ⇌ Cardiolipin (tetrahexadec-9-enoyl, n-C16:1) + Glycerol | periplasm | - | WP_024314354.1 or WP_024315344.1 or WP_082321344.1 | -
CLPNH161pp: Cardiolipin hydrolase (periplasm, n-C16:1) | Cardiolipin (tetrahexadec-9-enoyl, n-C16:1) + H2O → H+ + 1,2-dihexadec-9-enoyl-sn-glycerol 3-phosphate + Phosphatidylglycerol (dihexadec-9-enoyl, n-C16:1) | periplasm | - | - | -
PAPA161pp: Phosphatidate phosphatase (periplasmic, n-C16:1) | H2O + 1,2-dihexadec-9-enoyl-sn-glycerol 3-phosphate → 1,2-Diacyl-sn-glycerol (dihexadec-9-enoyl, n-C16:1) + Phosphate | periplasm | - | - | -
PLIPA2A161pp: Phospholipase A2 (phosphatidate, n-C16:1) (periplasm) | H2O + 1,2-dihexadec-9-enoyl-sn-glycerol 3-phosphate → 1-hexadec-9-enoyl-sn-glycerol 3-phosphate + H+ + Hexadecenoate (n-C16:1) | periplasm | - | - | -
LPLIPAL1A161pp: Lysophospholipase L1 (2-acylglycerophosphotidate, n-C16:1) (periplasm) | 1-hexadec-9-enoyl-sn-glycerol 3-phosphate + H2O → Glycerol 3-phosphate + H+ + Hexadecenoate (n-C16:1) | periplasm | - | WP_024315298.1 | -
CLPNS180pp: Cardiolipin synthase (periplasmic, n-C18:0) | 2 Phosphatidylglycerol (dioctadecanoyl, n-C18:0) ⇌ Cardiolipin (tetraoctadecanoyl, n-C18:0) + Glycerol | periplasm | - | WP_024314354.1 or WP_024315344.1 or WP_082321344.1 | -
CLPNH180pp: Cardiolipin hydrolase (periplasm, n-C18:0) | Cardiolipin (tetraoctadecanoyl, n-C18:0) + H2O → H+ + 1,2-dioctadecanoyl-sn-glycerol 3-phosphate + Phosphatidylglycerol (dioctadecanoyl, n-C18:0) | periplasm | - | - | -
PLIPA2A180pp: Phospholipase A2 (phosphatidate, n-C18:0) (periplasm) | H2O + 1,2-dioctadecanoyl-sn-glycerol 3-phosphate → 1-octadecanoyl-sn-glycerol 3-phosphate + H+ + Octadecanoate (n-C18:0) | periplasm | 3.1.1.4 | - | -
LPLIPAL1A180pp: Lysophospholipase L1 (2-acylglycerophosphotidate, n-C18:0) (periplasm) | 1-octadecanoyl-sn-glycerol 3-phosphate + H2O → Glycerol 3-phosphate + H+ + Octadecanoate (n-C18:0) | periplasm | 3.1.1.5 | WP_024315298.1 | -
CLPNS181pp: Cardiolipin synthase (periplasmic, n-C18:1) | 2 Phosphatidylglycerol (dioctadec-11-enoyl, n-C18:1) ⇌ Cardiolipin (tetraoctadec-11-enoyl, n-C18:1) + Glycerol | periplasm | - | WP_024314354.1 or WP_024315344.1 or WP_082321344.1 | -
CLPNH181pp: Cardiolipin hydrolase (periplasm, n-C18:1) | Cardiolipin (tetraoctadec-11-enoyl, n-C18:1) + H2O → H+ + 1,2-dioctadec-11-enoyl-sn-glycerol 3-phosphate + Phosphatidylglycerol (dioctadec-11-enoyl, n-C18:1) | periplasm | - | - | -
PAPA181pp: Phosphatidate phosphatase (periplasmic, n-C18:1) | H2O + 1,2-dioctadec-11-enoyl-sn-glycerol 3-phosphate → 1,2-Diacyl-sn-glycerol (dioctadec-11-enoyl, n-C18:1) + Phosphate | periplasm | - | - | -
PLIPA2A181pp: Phospholipase A2 (phosphatidate, n-C18:1) (periplasm) | H2O + 1,2-dioctadec-11-enoyl-sn-glycerol 3-phosphate → 1-octadec-11-enoyl-sn-glycerol 3-phosphate + H+ + Octadecenoate (n-C18:1) | periplasm | - | - | -
LPLIPAL1A181pp: Lysophospholipase L1 (2-acylglycerophosphotidate, n-C18:1) (periplasm) | 1-octadec-11-enoyl-sn-glycerol 3-phosphate + H2O → Glycerol 3-phosphate + H+ + Octadecenoate (n-C18:1) | periplasm | - | WP_024315298.1 | -
PGPP140pp: Phosphatidylglycerol phosphate phosphatase (periplasm, n-C14:0) | H2O + Phosphatidylglycerophosphate (ditetradecanoyl, n-C14:0) → Phosphatidylglycerol (ditetradecanoyl, n-C14:0) + Phosphate | periplasm | - | - | -
PGPP141pp: Phosphatidylglycerol phosphate phosphatase (periplasm, n-C14:1) | H2O + Phosphatidylglycerophosphate (ditetradec-7-enoyl, n-C14:1) → Phosphatidylglycerol (ditetradec-7-enoyl, n-C14:1) + Phosphate | periplasm | - | - | -
PGPP160pp: Phosphatidylglycerol phosphate phosphatase (periplasm, n-C16:0) | H2O + Phosphatidylglycerophosphate (dihexadecanoyl, n-C16:0) → Phosphatidylglycerol (dihexadecanoyl, n-C16:0) + Phosphate | periplasm | 3.1.3.27 | - | -
PGPP161pp: Phosphatidylglycerol phosphate phosphatase (periplasm, n-C16:1) | H2O + Phosphatidylglycerophosphate (dihexadec-9-enoyl, n-C16:1) → Phosphatidylglycerol (dihexadec-9-enoyl, n-C16:1) + Phosphate | periplasm | 3.1.3.27 | - | -
PGPP180pp: Phosphatidylglycerol phosphate phosphatase (periplasm, n-C18:0) | H2O + Phosphatidylglycerophosphate (dioctadecanoyl, n-C18:0) → Phosphatidylglycerol (dioctadecanoyl, n-C18:0) + Phosphate | periplasm | 3.1.3.27 | - | -
PGPP181pp: Phosphatidylglycerol phosphate phosphatase (periplasm, n-C18:1) | H2O + Phosphatidylglycerophosphate (dioctadec-11-enoyl, n-C18:1) → Phosphatidylglycerol (dioctadec-11-enoyl, n-C18:1) + Phosphate | periplasm | 3.1.3.27 | - | -
PLIPA2E120pp: Phospholipase A2 (phosphatidylethanolamine, n-C12:0) (periplasm) | H2O + Phosphatidylethanolamine (didodecanoyl, n-C12:0) → 1-Acyl-sn-glycero-3-phosphoethanolamine (n-C12:0) + Dodecanoate (n-C12:0) + H+ | periplasm | - | - | -
LPLIPAL1E120pp: Lysophospholipase L1 (2-acylglycerophosphoethanolamine, n-C12:0) (periplasm) | 1-Acyl-sn-glycero-3-phosphoethanolamine (n-C12:0) + H2O → Dodecanoate (n-C12:0) + Sn-Glycero-3-phosphoethanolamine + H+ | periplasm | - | WP_024315298.1 | -
PLIPA2E140pp: Phospholipase A2 (phosphatidylethanolamine, n-C14:0) (periplasm) | H2O + Phosphatidylethanolamine (ditetradecanoyl, n-C14:0) → 1-Acyl-sn-glycero-3-phosphoethanolamine (n-C14:0) + H+ + Tetradecanoate (n-C14:0) | periplasm | - | - | -
LPLIPAL1E140pp: Lysophospholipase L1 (2-acylglycerophosphoethanolamine, n-C14:0) (periplasm) | 1-Acyl-sn-glycero-3-phosphoethanolamine (n-C14:0) + H2O → Sn-Glycero-3-phosphoethanolamine + H+ + Tetradecanoate (n-C14:0) | periplasm | - | WP_024315298.1 | -
PLIPA2E141pp: Phospholipase A2 (phosphatidylethanolamine, n-C14:1) (periplasm) | H2O + Phosphatidylethanolamine (ditetradec-7-enoyl, n-C14:1) → 1-Acyl-sn-glycero-3-phosphoethanolamine (n-C14:1) + H+ + Tetradecenoate (n-C14:1) | periplasm | - | - | -
LPLIPAL1E141pp: Lysophospholipase L1 (2-acylglycerophosphoethanolamine, n-C14:1) (periplasm) | 1-Acyl-sn-glycero-3-phosphoethanolamine (n-C14:1) + H2O → Sn-Glycero-3-phosphoethanolamine + H+ + Tetradecenoate (n-C14:1) | periplasm | - | WP_024315298.1 | -
PLIPA2E160pp: Phospholipase A2 (phosphatidylethanolamine, n-C16:0) (periplasm) | H2O + Phosphatidylethanolamine (dihexadecanoyl, n-C16:0) → 1-Acyl-sn-glycero-3-phosphoethanolamine (n-C16:0) + H+ + Hexadecanoate (n-C16:0) | periplasm | - | - | -
LPLIPAL1E160pp: Lysophospholipase L1 (2-acylglycerophosphoethanolamine, n-C16:0) (periplasm) | 1-Acyl-sn-glycero-3-phosphoethanolamine (n-C16:0) + H2O → Sn-Glycero-3-phosphoethanolamine + H+ + Hexadecanoate (n-C16:0) | periplasm | - | WP_024315298.1 | -
PLIPA2E161pp: Phospholipase A2 (phosphatidylethanolamine, n-C16:1) (periplasm) | H2O + Phosphatidylethanolamine (dihexadec-9enoyl, n-C16:1) → 1-Acyl-sn-glycero-3-phosphoethanolamine (n-C16:1) + H+ + Hexadecenoate (n-C16:1) | periplasm | - | - | -
LPLIPAL1E161pp: Lysophospholipase L1 (2-acylglycerophosphoethanolamine, n-C16:1) (periplasm) | 1-Acyl-sn-glycero-3-phosphoethanolamine (n-C16:1) + H2O → Sn-Glycero-3-phosphoethanolamine + H+ + Hexadecenoate (n-C16:1) | periplasm | - | WP_024315298.1 | -
PLIPA2E180pp: Phospholipase A2 (phosphatidylethanolamine, n-C18:0) (periplasm) | H2O + Phosphatidylethanolamine (dioctadecanoyl, n-C18:0) → 1-Acyl-sn-glycero-3-phosphoethanolamine (n-C18:0) + H+ + Octadecanoate (n-C18:0) | periplasm | - | - | -
LPLIPAL1E180pp: Lysophospholipase L1 (2-acylglycerophosphoethanolamine, n-C18:0) (periplasm) | 1-Acyl-sn-glycero-3-phosphoethanolamine (n-C18:0) + H2O → Sn-Glycero-3-phosphoethanolamine + H+ + Octadecanoate (n-C18:0) | periplasm | - | WP_024315298.1 | -
PLIPA2E181pp: Phospholipase A2 (phosphatidylethanolamine, n-C18:1) (periplasm) | H2O + Phosphatidylethanolamine (dioctadec-11-enoyl, n-C18:1) → 1-Acyl-sn-glycero-3-phosphoethanolamine (n-C18:1) + H+ + Octadecenoate (n-C18:1) | periplasm | - | - | -
LPLIPAL1E181pp: Lysophospholipase L1 (2-acylglycerophosphoethanolamine, n-C18:1) (periplasm) | 1-Acyl-sn-glycero-3-phosphoethanolamine (n-C18:1) + H2O → Sn-Glycero-3-phosphoethanolamine + H+ + Octadecenoate (n-C18:1) | periplasm | - | WP_024315298.1 | -